Quorum sensing - Paracoccus denitrificans
KEGG pathway pde02024
Organism: Paracoccus denitrificans (Prokaryotes > Bacteria > Alphaproteobacteria > Paracoccus)
Genes are placed on KEGG's reference pathway by orthology. The organism may not use every step.
Class: Cellular Processes > Cellular community - prokaryotes

Genes
Pden_4124: RNA-binding protein Hfq [K03666]
Pden_2132: anthranilate synthase, component I [K01657; EC 4.1.3.27]
Pden_2136: anthranilate synthase, component II [K01658; EC 4.1.3.27]
Pden_4791: 3-deoxy-D-arabinoheptulosonate-7-phosphate synthase [K01626; EC 2.5.1.54]
Pden_3934: 3-deoxy-D-arabinoheptulosonate-7-phosphate synthase [K01626; EC 2.5.1.54]
Pden_0786: transcriptional regulator, LuxR family [K07782]
Pden_3194: type II secretion system protein E [K20527; EC 7.4.2.8]
Pden_0156: type II secretion system protein E [K20527; EC 7.4.2.8]
Pden_1484: type II secretion system protein E [K20527; EC 7.4.2.8]
Pden_0155: Conjugal transfer protein TrbC [K20528]
Pden_1483: Conjugal transfer protein TrbC [K20528]
Pden_3195: Conjugal transfer protein TrbC [K20528]
Pden_1482: conjugal transfer protein trbB [K20529]
Pden_3196: conjugal transfer protein TrbB [K20529]
Pden_0154: conjugal transfer protein TrbB [K20529]
Pden_0153: AAA ATPase [K20530; EC 7.4.2.8]
Pden_1481: AAA ATPase [K20530; EC 7.4.2.8]
Pden_3197: AAA ATPase [K20530; EC 7.4.2.8]
Pden_1480: conjugal transfer protein TrbJ [K20266]
Pden_0152: conjugal transfer protein TrbJ [K20266]
Pden_3198: conjugal transfer protein TrbJ [K20266]
Pden_3200: TrbL/VirB6 plasmid conjugal transfer protein [K07344]
Pden_1478: TrbL/VirB6 plasmid conjugal transfer protein [K07344]
Pden_0150: TrbL/VirB6 plasmid conjugal transfer protein [K07344]
Pden_3201: Conjugal transfer protein [K20531]
Pden_0149: Conjugal transfer protein [K20531]
Pden_1477: Conjugal transfer protein [K20531]
Pden_1476: Conjugal transfer protein TrbG/VirB9/CagX [K20532]
Pden_0148: Conjugal transfer protein TrbG/VirB9/CagX [K20532]
Pden_3202: Conjugal transfer protein TrbG/VirB9/CagX [K20532]
Pden_1475: conjugation TrbI family protein [K20533]
Pden_3203: conjugation TrbI family protein [K20533]
Pden_0147: conjugation TrbI family protein [K20533]
Pden_4943: extracellular solute-binding protein, family 1 [K02055]
Pden_0829: extracellular solute-binding protein, family 1 [K02055]
Pden_2151: polyamine ABC trasnporter, periplasmic polyamine-binding protein [K02055]
Pden_2152: extracellular solute-binding protein, family 1 [K02055]
Pden_4603: putative ABC transporter binding protein component [K02055]
Pden_1739: ABC polyamine/opine transporter, periplasmic substrate-binding protein [K02055]
Pden_3460: ABC polyamine/opine transporter, periplasmic substrate-binding protein [K02055]
Pden_4873: putative spermidine/putrescine transport system substrate-binding protein [K02055]
Pden_0467: putative spermidine/putrescine-binding protein [K02055]
Pden_5047: extracellular solute-binding protein, family 1 [K02055]
Pden_0831: binding-protein-dependent transport systems inner membrane component [K02053]
Pden_5050: binding-protein-dependent transport systems inner membrane component [K02053]
Pden_4946: binding-protein-dependent transport systems inner membrane component [K02053]
Pden_0469: binding-protein-dependent transport systems inner membrane component [K02053]
Pden_4602: binding-protein-dependent transport systems inner membrane component [K02053]
Pden_2149: binding-protein-dependent transport systems inner membrane component [K02053]
Pden_4875: binding-protein-dependent transport systems inner membrane component [K02053]
Pden_3462: binding-protein-dependent transport systems inner membrane component [K02053]
Pden_3461: binding-protein-dependent transport systems inner membrane component [K02054]
Pden_5049: binding-protein-dependent transport systems inner membrane component [K02054]
Pden_4945: binding-protein-dependent transport systems inner membrane component [K02054]
Pden_0468: binding-protein-dependent transport systems inner membrane component [K02054]
Pden_2150: binding-protein-dependent transport systems inner membrane component [K02054]
Pden_0830: binding-protein-dependent transport systems inner membrane component [K02054]
Pden_3459: spermidine/putrescine ABC transporter ATPase subunit [K02052]
Pden_4944: ABC transporter related protein [K02052]
Pden_0466: ABC transporter related protein [K02052]
Pden_0832: ABC transporter related protein [K02052]
Pden_2153: spermidine/putrescine ABC transporter ATPase subunit [K02052]
Pden_4874: spermidine/putrescine ABC transporter ATPase subunit [K02052]
Pden_5048: ABC transporter related protein [K02052]
Pden_4601: ABC transporter related protein [K02052]
Pden_3932: amino acid/amide ABC transporter substrate-binding protein, HAAT family [K01999]
Pden_5095: amino acid/amide ABC transporter substrate-binding protein, HAAT family [K01999]
Pden_4797: amino acid/amide ABC transporter substrate-binding protein, HAAT family [K01999]
Pden_0052: amino acid/amide ABC transporter substrate-binding protein, HAAT family [K01999]
Pden_4272: amino acid/amide ABC transporter substrate-binding protein, HAAT family [K01999]
Pden_1717: amino acid/amide ABC transporter substrate-binding protein, HAAT family [K01999]
Pden_4869: amino acid/amide ABC transporter substrate-binding protein, HAAT family [K01999]
Pden_3574: amino acid/amide ABC transporter substrate-binding protein, HAAT family [K01999]
Pden_0175: amino acid/amide ABC transporter substrate-binding protein, HAAT family [K01999]
Pden_3054: amino acid/amide ABC transporter substrate-binding protein, HAAT family [K01999]
Pden_4994: amino acid/amide ABC transporter substrate-binding protein, HAAT family [K01999]
Pden_3929: amino acid/amide ABC transporter membrane protein 1, HAAT family [K01997]
Pden_5096: amino acid/amide ABC transporter membrane protein 1, HAAT family [K01997]
Pden_4796: amino acid/amide ABC transporter membrane protein 1, HAAT family [K01997]
Pden_4271: amino acid/amide ABC transporter membrane protein 1, HAAT family [K01997]
Pden_1714: amino acid/amide ABC transporter membrane protein 1, HAAT family [K01997]
Pden_0050: amino acid/amide ABC transporter membrane protein 1, HAAT family [K01997]
Pden_0176: amino acid/amide ABC transporter membrane protein 1, HAAT family [K01997]
Pden_3057: amino acid/amide ABC transporter membrane protein 1, HAAT family [K01997]
Pden_3575: amino acid/amide ABC transporter membrane protein 1, HAAT family [K01997]
Pden_5000: amino acid/amide ABC transporter membrane protein 1, HAAT family [K01997]
Pden_3928: amino acid/amide ABC transporter membrane protein 2, HAAT family [K01998]
Pden_5097: amino acid/amide ABC transporter membrane protein 2, HAAT family [K01998]
Pden_4795: amino acid/amide ABC transporter membrane protein 2, HAAT family [K01998]
Pden_0051: amino acid/amide ABC transporter membrane protein 2, HAAT family [K01998]
Pden_4270: amino acid/amide ABC transporter membrane protein 2, HAAT family [K01998]
Pden_1713: amino acid/amide ABC transporter membrane protein 2, HAAT family [K01998]
Pden_0177: amino acid/amide ABC transporter membrane protein 2, HAAT family [K01998]
Pden_3058: amino acid/amide ABC transporter membrane protein 2, HAAT family [K01998]
Pden_4999: amino acid/amide ABC transporter membrane protein 2, HAAT family [K01998]
Pden_3576: amino acid/amide ABC transporter ATP-binding protein 2, HAAT family / amino acid/amide ABC transporter membrane protein 2, HAAT family / amino acid/amide ABC transporter ATP-binding protein 1, HAAT family [K01995, K01996, K01998]
Pden_3931: amino acid/amide ABC transporter ATP-binding protein 1, HAAT family [K01995]
Pden_5098: amino acid/amide ABC transporter ATP-binding protein 1, HAAT family [K01995]
Pden_3055: amino acid/amide ABC transporter ATP-binding protein 1, HAAT family [K01995]
Pden_4998: amino acid/amide ABC transporter ATP-binding protein 1, HAAT family [K01995]
Pden_4794: amino acid/amide ABC transporter ATP-binding protein 1, HAAT family [K01995]
Pden_0049: amino acid/amide ABC transporter ATP-binding protein 1, HAAT family [K01995]
Pden_4269: amino acid/amide ABC transporter ATP-binding protein 1, HAAT family [K01995]
Pden_1716: amino acid/amide ABC transporter ATP-binding protein 1, HAAT family [K01995]
Pden_0178: amino acid/amide ABC transporter ATP-binding protein 1, HAAT family [K01995]
Pden_3930: amino acid/amide ABC transporter ATP-binding protein 2, HAAT family [K01996]
Pden_5099: amino acid/amide ABC transporter ATP-binding protein 2, HAAT family [K01996]
Pden_3056: amino acid/amide ABC transporter ATP-binding protein 2, HAAT family [K01996]
Pden_4793: amino acid/amide ABC transporter ATP-binding protein 2, HAAT family [K01996]
Pden_0053: amino acid/amide ABC transporter ATP-binding protein 2, HAAT family [K01996]
Pden_4268: amino acid/amide ABC transporter ATP-binding protein 2, HAAT family [K01996]
Pden_1715: amino acid/amide ABC transporter ATP-binding protein 2, HAAT family [K01996]
Pden_0179: amino acid/amide ABC transporter ATP-binding protein 2, HAAT family [K01996]
Pden_4997: amino acid/amide ABC transporter ATP-binding protein 2, HAAT family [K01996]
Pden_0048: AMP-dependent synthetase and ligase [K01897; EC 6.2.1.3]
Pden_4139: putative ferric uptake regulator, Fur family [K09823]
Pden_2375: 3,4-dihydroxy-2-butanone 4-phosphate synthase [K01497; EC 3.5.4.25]
Pden_1561: diaminohydroxyphosphoribosylaminopyrimidine deaminase / 5-amino-6-(5-phosphoribosylamino)uracil reductase [K11752; EC 3.5.4.26, 1.1.1.193]
Pden_1569: extracellular solute-binding protein, family 5 [K15580]
Pden_1328: extracellular solute-binding protein, family 5 [K15580]
Pden_1570: binding-protein-dependent transport systems inner membrane component [K15581]
Pden_1327: binding-protein-dependent transport systems inner membrane component [K15581]
Pden_1326: binding-protein-dependent transport systems inner membrane component [K15582]
Pden_1571: binding-protein-dependent transport systems inner membrane component [K15582]
Pden_1572: oligopeptide/dipeptide ABC transporter, ATPase subunit [K15583]
Pden_1325: oligopeptide/dipeptide ABC transporter, ATPase subunit [K15583]
Pden_1573: oligopeptide/dipeptide ABC transporter, ATPase subunit [K10823]
Pden_1324: oligopeptide/dipeptide ABC transporter, ATPase subunit [K10823]
Pden_3800: extracellular solute-binding protein, family 5 [K02035]
Pden_5072: extracellular solute-binding protein, family 5 [K02035]
Pden_4961: extracellular solute-binding protein, family 5 [K02035]
Pden_1248: extracellular solute-binding protein, family 5 [K02035]
Pden_0931: extracellular solute-binding protein, family 5 [K02035]
Pden_0810: extracellular solute-binding protein, family 5 [K02035]
Pden_4285: extracellular solute-binding protein, family 5 [K02035]
Pden_1341: extracellular solute-binding protein, family 5 [K02035]
Pden_0608: extracellular solute-binding protein, family 5 [K02035]
Pden_0239: extracellular solute-binding protein, family 5 [K02035]
Pden_1608: extracellular solute-binding protein, family 5 [K02035]
Pden_3801: binding-protein-dependent transport systems inner membrane component [K02033]
Pden_0802: binding-protein-dependent transport systems inner membrane component [K02033]
Pden_5074: binding-protein-dependent transport systems inner membrane component [K02033]
Pden_4960: binding-protein-dependent transport systems inner membrane component [K02033]
Pden_1249: binding-protein-dependent transport systems inner membrane component [K02033]
Pden_0238: binding-protein-dependent transport systems inner membrane component [K02033]
Pden_4284: binding-protein-dependent transport systems inner membrane component [K02033]
Pden_1342: binding-protein-dependent transport systems inner membrane component [K02033]
Pden_0607: binding-protein-dependent transport systems inner membrane component [K02033]
Pden_1609: binding-protein-dependent transport systems inner membrane component [K02033]
Pden_3802: binding-protein-dependent transport systems inner membrane component [K02034]
Pden_0801: binding-protein-dependent transport systems inner membrane component [K02034]
Pden_5075: binding-protein-dependent transport systems inner membrane component [K02034]
Pden_4903: binding-protein-dependent transport systems inner membrane component [K02034]
Pden_4959: binding-protein-dependent transport systems inner membrane component [K02034]
Pden_1250: binding-protein-dependent transport systems inner membrane component [K02034]
Pden_0237: binding-protein-dependent transport systems inner membrane component [K02034]
Pden_4283: binding-protein-dependent transport systems inner membrane component [K02034]
Pden_1343: binding-protein-dependent transport systems inner membrane component [K02034]
Pden_0606: binding-protein-dependent transport systems inner membrane component [K02034]
Pden_1610: binding-protein-dependent transport systems inner membrane component [K02034]
Pden_3803: ABC transporter related protein [K02031]
Pden_0800: ABC transporter related protein [K02031]
Pden_5076: ABC transporter related protein [K02031]
Pden_4958: ABC transporter related protein [K02031]
Pden_1251: ABC transporter related protein [K02031]
Pden_1344: ABC transporter related protein [K02031]
Pden_0609: ABC transporter related protein [K02031]
Pden_0236: oligopeptide/dipeptide ABC transporter, ATPase subunit [K02031]
Pden_1611: ABC transporter related protein [K02031]
Pden_4282: oligopeptide/dipeptide ABC transporter, ATPase subunit [K02031]
Pden_1252: ABC transporter related protein [K02032]
Pden_0235: oligopeptide/dipeptide ABC transporter, ATPase subunit [K02032]
Pden_4281: oligopeptide/dipeptide ABC transporter, ATPase subunit [K02032]
Pden_0877: protein translocase subunit yidC [K03217]
Pden_0741: protein translocase subunit secE/sec61 gamma [K03073]
Pden_3712: protein translocase subunit secG [K03075]
Pden_0780: protein translocase subunit secY/sec61 alpha [K03076]
Pden_1417: protein translocase subunit yajC [K03210]
Pden_2599: protein translocase subunit secA [K03070; EC 7.4.2.8]
Pden_1921: signal recognition particle-docking protein FtsY [K03110]
Pden_2784: protein translocase subunit secB [K03071]
Pden_3878: signal recognition particle subunit FFH/SRP54 (srp54) [K03106; EC 3.6.5.4]
